Novobiocin biosynthesis - Aeromicrobium senzhongii
KEGG pathway asez00401
Organism: Aeromicrobium senzhongii (Prokaryotes > Bacteria > Actinomycetota > Aeromicrobium)
Genes are placed on KEGG's reference pathway by orthology. The organism may not use every step.
Class: Metabolism > Biosynthesis of other secondary metabolites

Reactions:
* L-Tyrosine <=> 3-(4-Hydroxyphenyl)pyruvate. L-Tyrosine + 2-Oxoglutarate <=> 3-(4-Hydroxyphenyl)pyruvate + L-Glutamate (R00734, EC 2.6.1.9). Catalysed by histidinol-phosphate aminotransferase: H9L21_14250, H9L21_06135.
* Prephenate => 3-(4-Hydroxyphenyl)pyruvate. Prephenate + NAD+ <=> 3-(4-Hydroxyphenyl)pyruvate + CO2 + NADH + H+ (R01728, EC 1.3.1.12). Catalysed by prephenate dehydrogenase: H9L21_09730.
